A KEGG organism pathway
Organism: Antiquaquibacter oligotrophicus (Prokaryotes > Bacteria > Actinomycetota > Antiquaquibacter)
Genes are placed on KEGG's reference pathway by orthology. The organism may not use every step.

Interactions and regulation (reference wiring, genes placed by orthology)
- Key: -> activation, -| inhibition, => induced expression, =| repressed expression, --- binding, -+- dissociation, ..> indirect effect, -/- lost interaction, ... state change.
- LH407_07810 [penP] -| beta-Lactam antibiotics
- beta-Lactam antibiotics -| LH407_01005 [ftsI]
- beta-Lactam antibiotics -> LH407_03205 [oppA] group (LH407_03205 [oppA], LH407_03200 [oppB], LH407_03195 [oppC], LH407_03190 [oppF]) (indirect effect)

Genes
- LH407_03205: ABC transporter substrate-binding protein [K15580]
- LH407_03200: ABC transporter permease [K15581]
- LH407_03195: ABC transporter permease [K15582]
- LH407_03190: ABC transporter ATP-binding protein [K10823]
- LH407_07810: class A beta-lactamase-related serine hydrolase [K17836; EC 3.5.2.6]
- LH407_01005: penicillin-binding protein 2 [K03587; EC 3.4.16.4]

The pathway described above: beta-Lactam resistance - Antiquaquibacter oligotrophicus
KEGG pathway aog01501
Class: Human Diseases > Drug resistance: antimicrobial

The beta-lactam antibiotics are the most widely used group of antibiotics, which exert their effect by interfering with the structural crosslinking of peptidoglycans in bacterial cell walls. Over the past decades, a rapid increase in the number of beta-lactam-resistant clinical isolates is observed. Bacterial resistance to beta-lactam antibiotics can be achieved by any of the following strategies: producing inactivating enzymes called beta-lactamases, altering the beta-lactam targets of penicillin-binding proteins (PBPs), reducing transport of beta-lactams into the periplasmic space via changes in porins, and using the mechanisms for exclusion of beta-lactams by way of efflux pumps. Resistance may result from intrinsic properties of organisms, through gene mutations, and through plasmid- and transposon-specified genes.
